Phenylacetate degradation in Streptomyces diastatochromogenes

Class: Aromatic compound metabolism. Proteins placed by automatic annotation (unreviewed entries).

Member: phenylacetate--CoA ligase (EC 6.2.1.30). Genes: BEK98_25915 (A0A233S976), BEK98_00265 (A0A233SY23)
  2-phenylacetate + ATP + CoA = phenylacetyl-CoA + AMP + diphosphate [RHEA:20956]
